MapMan bin: transport > p- and v-ATPases > H+-exporting ATPase;transport > p- and v-ATPases
Species: Chlamydomonas reinhardtii
Database: MapMan bin assignment (MapMan 3, JGI v5.5)
Parent bin: transport > p- and v-ATPases > H+-exporting ATPase;transport

Genes assigned to this bin (3):
- CHLRE_03g164600v5 (uncharacterized protein)
- CHLRE_03g165050v5 (uncharacterized protein)
- CHLRE_10g459200v5 (uncharacterized protein)
